Galactose metabolism in Corynebacterium pseudogenitalium ATCC 33035

Class: Carbohydrate metabolism. Proteins placed by automatic annotation (unreviewed entries).

Member: UDP-glucose--hexose-1-phosphate uridylyltransferase (EC 2.7.7.12). Genes: galT (HMPREF0305_10651, E2S2C8)
  alpha-D-galactose 1-phosphate + UDP-alpha-D-glucose = alpha-D-glucose 1-phosphate + UDP-alpha-D-galactose [RHEA:13989]
Member: UDP-glucose 4-epimerase (EC 5.1.3.2). Genes: galE (HMPREF0305_10384, E2S1I2)
  UDP-alpha-D-glucose = UDP-alpha-D-galactose [RHEA:22168]
